MapMan bin: Photosynthesis > photophosphorylation > photosystem II > assembly > assembly factor (LPA3)
Species: Solanum tuberosum
Database: MapMan bin assignment (PLAZA 5.0)
Identifier: 1.1.1.3.3
Parent bin: Photosynthesis > photophosphorylation > photosystem II > assembly

Genes assigned to this bin (1):
- LOC102581561 (protein LOW PSII ACCUMULATION 3, chloroplastic-like)
